# Cyanoamino acid metabolism - Streptococcus thermophilus MN-ZLW-002
KEGG pathway stw00460
Organism: Streptococcus thermophilus MN-ZLW-002 (Prokaryotes > Bacteria > Bacilli > Streptococcus)
Derived from the reference map by orthology, which does not show that the pathway is active here.
Class: Metabolism > Metabolism of other amino acids

## Reactions
* L-Aspartate => L-Asparagine. ATP + L-Aspartate + Ammonia <=> AMP + Diphosphate + L-Asparagine (R00483, EC 6.3.1.1). Catalysed by aspartate--ammonia ligase: Y1U_C0362.
* L-Asparagine => L-Aspartate. L-Asparagine + H2O <=> L-Aspartate + Ammonia (R00485, EC 3.5.1.1). Catalysed by L-asparaginase: Y1U_C1613.
* Glycine <=> L-Serine. 5,10-Methylenetetrahydrofolate + Glycine + H2O <=> Tetrahydrofolate + L-Serine (R00945, EC 2.1.2.1). Catalysed by glycine hydroxymethyltransferase: Y1U_C0721.
